CRISPR-Cas system in Jinshanibacter zhutongyuii CF-458

Genome GCF_004295645.1 (Gammaproteobacteria); 5 of 46 orthologous groups present.

- Cas3, CRISPR-Cas type I system-associated endonuclease/helicase Cas3 (COG1203): EKN56_RS10360 (WP_130591719.1, 899 aa)
- Cas1, CRISPR-Cas system-associated integrase Cas1 (COG1518): EKN56_RS10330 (WP_130591713.1, 306 aa)
- Cas6e, CRISPR-Cas system endoribonuclease Cas6e, RAMP superfamily (COG5934): EKN56_RS10345 (WP_130591716.1, 352 aa)
- Cas8e, CRISPR-Cas system type I-E effector complex large subunit Cas8e (COG5942): EKN56_RS10355 (WP_130591718.1, 526 aa)
- Cse2gr11, CRISPR-Cas system type I-E effector complex small subunit Cse2 (COG5949): EKN56_RS10350 (WP_130591717.1, 199 aa)
Not found in this genome: Csm5 (COG1332), Cmr4 (COG1336), Csm3 (COG1337), Cas2 (COG1343), Cas10 (COG1353), Cmr1 (COG1367), Csm2 (COG1421), Cas4 (COG1468), Csx1 (COG1517), Csm4 (COG1567), Cas6 (COG1583), Cmr6 (COG1604), Cas5 (COG1688), Cmr3 (COG1769), Cas7 (COG1857), Cas3 (COG2254), Cmr5 (COG3337), Csa3 (COG3415), Cas9 (COG3513), Cas7 (COG3649), Csm6 (COG4006), Cas4 (COG4343), Cas6a (COG5551), Cas10d (COG5930), Cas12a (COG5931), Cas3f (COG5932), Cas5f (COG5933), Cas6f (COG5935), Cas7f (COG5936), Cas8a4 (COG5937), Cas8b1 (COG5938), Cas8b2 (COG5939), Cas8b3 (COG5940), Cas8c (COG5941), Cas8f (COG5943), Cas8g1 (COG5944), Csb1gr7 (COG5945), Csb5gr5 (COG5946), Csc1gr5 (COG5947), Csc2gr7 (COG5948), Csx10gr5 (COG5950)
